Pathway: Two-component system - Oceaniferula spumae
KEGG pathway osu02020
Organism: Oceaniferula spumae (Prokaryotes > Bacteria > Verrucomicrobiota > Oceaniferula)
Projected from a reference pathway through KEGG orthologs, so not all of it need apply to this organism.
Class: Environmental Information Processing > Signal transduction

Interactions and regulation (reference wiring, genes placed by orthology):
Key: -> activation, -| inhibition, => induced expression, =| repressed expression, --- binding, -+- dissociation, ..> indirect effect, -/- lost interaction, ... state change.
Orthophosphate is linked to NT6N_34840 [phoR] (relation type not given)
NT6N_34840 [phoR] -> phoB; NT6N_12690 [phoB1]/NT6N_27570 [phoB1]/NT6N_38480 [phoB1] (phosphorylation)
NT6N_12690 [phoB1]/NT6N_27570 [phoB1]/NT6N_38480 [phoB1] => phoD/NT6N_08050 [phoD]/NT6N_35990 [phoD]
NT6N_21840 [rstB] -> NT6N_21850 [rstA] (phosphorylation)
creC -> creB (phosphorylation)
glnD -> NT6N_16260 [glnB]
NT6N_23000 [glnG] => NT6N_02410 [glnA]
NT6N_05300 [rpoN] => NT6N_35440 [pilA]

Genes:
NT6N_34840: hypothetical protein [K07636; EC 2.7.13.3]
phoB (NT6N_34830): (GenBank) DNA-binding response regulator [K07657]
NT6N_12690: DNA-binding response regulator [K07658]
NT6N_27570: hypothetical protein [K07658]
NT6N_38480: DNA-binding response regulator [K07658]
NT6N_08050: hypothetical protein [K01113; EC 3.1.3.1]
phoD (NT6N_26070): (GenBank) alkaline phosphatase [K01113; EC 3.1.3.1]
NT6N_35990: hypothetical protein [K01113; EC 3.1.3.1]
NT6N_32860: ABC transporter [K02040]
pstS (NT6N_34820): (GenBank) phosphate-binding protein [K02040]
NT6N_18820: hypothetical protein [K07640; EC 2.7.13.3]
NT6N_21840: hypothetical protein [K07639; EC 2.7.13.3]
NT6N_21850: DNA-binding response regulator [K07661]
NT6N_19320: hypothetical protein [K04771; EC 3.4.21.107]
NT6N_38120: hypothetical protein [K04771; EC 3.4.21.107]
NT6N_39540: hypothetical protein [K04771; EC 3.4.21.107]
creC (NT6N_27310): (GenBank) sensor histidine kinase [K07641; EC 2.7.13.3]
creB (NT6N_27320): (GenBank) DNA-binding response regulator [K07663]
NT6N_00950: hypothetical protein [K02259; EC 1.17.99.9]
NT6N_16370: hypothetical protein [K08372; EC 3.4.21.-]
dnaA (NT6N_00010): (GenBank) chromosomal replication initiator protein DnaA [K02313]
NT6N_14220: D-alanyl-D-alanine dipeptidase [K08641; EC 3.4.13.22]
NT6N_33310: DNA-binding response regulator [K07692]
NT6N_22400: hypothetical protein [K10255; EC 1.14.19.23, 1.14.19.45]
NT6N_22430: fatty acid desaturase [K10255; EC 1.14.19.23, 1.14.19.45]
glnD (NT6N_13560): (GenBank) bifunctional uridylyltransferase/uridylyl-removing enzyme [K00990; EC 2.7.7.59]
NT6N_16260: nitrogen regulatory protein P-II [K04751]
NT6N_23000: nitrogen regulation protein NR(I) [K07712]
NT6N_02410: glutamine synthetase [K01915; EC 6.3.1.2]
NT6N_06820: acetyl-CoA acetyltransferase [K00626; EC 2.3.1.9]
NT6N_05300: RNA polymerase sigma-54 factor [K03092]
NT6N_35440: hypothetical protein [K02650]
algB (NT6N_18310): (GenBank) alginate biosynthesis transcriptional regulatory protein AlgB [K11384]
NT6N_20640: C4-dicarboxylate ABC transporter substrate-binding protein [K11688]
NT6N_20650: hypothetical protein [K11689]
ygiK (NT6N_20660): (GenBank) membrane protein [K11690]
NT6N_28610: membrane protein [K00404; EC 7.1.1.9]
NT6N_28620: hypothetical protein [K00405]
ccoN_ccoO (NT6N_39090): (GenBank) bifunctional cbb3-type cytochrome C oxidase subunit I/II [K15862; EC 7.1.1.9]
NT6N_39070: hypothetical protein [K00406]
NT6N_10760: hypothetical protein [K19620]
NT6N_17480: hypothetical protein [K01991]
NT6N_26560: hypothetical protein [K01991]
NT6N_31170: phosphotyrosine protein phosphatase [K25307; EC 3.1.3.48]
NT6N_05230: RNA polymerase subunit sigma-24 [K23514]
